# Solute transport > carrier-mediated transport > DMT superfamily > NST-TPT group > nucleotide sugar transporter (ROCK)

Organism: Triticum dicoccoides
Source: MapMan bin assignment (PLAZA 5.0)

Genes assigned to this bin (2):
- TRIDC6AG031860
- LOC119322593 (UDP-N-acetylglucosamine transporter ROCK1-like)

Identifier: 24.2.1.1.9
Parent bin: Solute transport > carrier-mediated transport > DMT superfamily > NST-TPT group
